# Glycine, serine and threonine metabolism - Aliarcobacter cryaerophilus
KEGG pathway acre00260
Organism: Aliarcobacter cryaerophilus (Prokaryotes > Bacteria > Campylobacterota > Aliarcobacter)
Derived from the reference map by orthology, which does not show that the pathway is active here.
Class: Metabolism > Amino acid metabolism

Serine is derived from 3-phospho-D-glycerate, an intermediate of glycolysis, and glycine is derived from serine. Threonine is an essential amino acid, which animals cannot synthesize. In bacteria and plants, threonine is derived from aspartate.

## Threonine biosynthesis, aspartate => homoserine => threonine (module M00018, complete in this genome)
(1) L-Aspartate => 4-Phospho-L-aspartate. ATP + L-Aspartate <=> ADP + 4-Phospho-L-aspartate (R00480, EC 2.7.2.4). Catalysed by aspartate kinase: lysC (ACRYA_1007).
(2) 4-Phospho-L-aspartate => L-Aspartate 4-semialdehyde. L-Aspartate 4-semialdehyde + Orthophosphate + NADP+ <=> 4-Phospho-L-aspartate + NADPH + H+ (R02291, EC 1.2.1.11). Catalysed by aspartate-semialdehyde dehydrogenase: asd (ACRYA_0556).
(3) L-Aspartate 4-semialdehyde <=> L-Homoserine. L-Homoserine + NAD+ <=> L-Aspartate 4-semialdehyde + NADH + H+ (R01773, EC 1.1.1.3). Catalysed by homoserine dehydrogenase: hom (ACRYA_1962). Alternatively: L-Homoserine + NADP+ <=> L-Aspartate 4-semialdehyde + NADPH + H+ (R01775, EC 1.1.1.3). Catalysed by homoserine dehydrogenase: hom.
(4) L-Homoserine => O-Phospho-L-homoserine. ATP + L-Homoserine <=> ADP + O-Phospho-L-homoserine (R01771, EC 2.7.1.39). Catalysed by homoserine kinase: thrB (ACRYA_0216).
(5) O-Phospho-L-homoserine => L-Threonine. O-Phospho-L-homoserine + H2O <=> L-Threonine + Orthophosphate (R01466, EC 4.2.3.1). Catalysed by threonine synthase: thrC (ACRYA_0242).

## Ectoine biosynthesis, aspartate => ectoine (module M00033, complete in this genome)
(1) L-Aspartate => 4-Phospho-L-aspartate. Reaction R00480 (lysC), as in step 1 of module M00018.
(2) 4-Phospho-L-aspartate => L-Aspartate 4-semialdehyde. Reaction R02291 (asd), as in step 2 of module M00018.
(3) L-Aspartate 4-semialdehyde => L-2,4-Diaminobutanoate. L-Glutamate + L-Aspartate 4-semialdehyde <=> 2-Oxoglutarate + L-2,4-Diaminobutanoate (R06977, EC 2.6.1.76). Catalysed by diaminobutyrate-2-oxoglutarate transaminase: ectB (ACRYA_1895).
(4) L-2,4-Diaminobutanoate => N(gamma)-Acetyldiaminobutyrate. L-2,4-Diaminobutanoate + Acetyl-CoA <=> N(gamma)-Acetyldiaminobutyrate + CoA (R06978, EC 2.3.1.178). Catalysed by L-2,4-diaminobutyric acid acetyltransferase: ectA (ACRYA_1894).
(5) N(gamma)-Acetyldiaminobutyrate => Ectoine. N(gamma)-Acetyldiaminobutyrate <=> H2O + Ectoine (R06979, EC 4.2.1.108). Catalysed by L-ectoine synthase: ectC (ACRYA_1896).

## Serine biosynthesis, glycerate-3P => serine (module M00020, partly present)
(1) 3-Phospho-D-glycerate <=> 3-Phosphonooxypyruvate. 3-Phospho-D-glycerate + NAD+ <=> 3-Phosphonooxypyruvate + NADH + H+ (R01513, EC 1.1.1.95). Catalysed by D-3-phosphoglycerate dehydrogenase / 2-oxoglutarate reductase: serA (ACRYA_0223).
(2) 3-Phosphonooxypyruvate <=> O-Phospho-L-serine. Reaction R04173. No gene is listed for this step.
(3) O-Phospho-L-serine => L-Serine. O-Phospho-L-serine + H2O <=> L-Serine + Orthophosphate (R00582, EC 3.1.3.3). Catalysed by phosphoserine phosphatase: serB (ACRYA_1841).

## Further reactions
Glycine <=> L-Serine. 5,10-Methylenetetrahydrofolate + Glycine + H2O <=> Tetrahydrofolate + L-Serine (R00945, EC 2.1.2.1). Catalysed by glycine hydroxymethyltransferase: glyA2 (ACRYA_1171), glyA1 (ACRYA_1279).
L-Serine => Pyruvate. L-Serine <=> Pyruvate + Ammonia (R00220, EC 4.3.1.19). Catalysed by threonine dehydratase: ilvA (ACRYA_0247).
Dihydrolipoylprotein => Lipoylprotein. Dihydrolipoylprotein + NAD+ <=> Lipoylprotein + NADH + H+ (R03815, EC 1.8.1.4). Catalysed by dihydrolipoyl dehydrogenase: lpdA (ACRYA_0724).
L-Threonine => 2-Oxobutanoate. L-Threonine <=> 2-Oxobutanoate + Ammonia (R00996, EC 4.3.1.19). Catalysed by threonine dehydratase: ilvA.
L-Serine => Phosphatidylserine. CDP-diacylglycerol + L-Serine <=> CMP + Phosphatidylserine (R01800, EC 2.7.8.8). Catalysed by CDP-diacylglycerol---serine O-phosphatidyltransferase: pssA (ACRYA_0987).
L-Serine => L-Tryptophan. L-Serine + Indoleglycerol phosphate <=> L-Tryptophan + D-Glyceraldehyde 3-phosphate + H2O (R02722, EC 4.2.1.20). Catalysed by tryptophan synthase alpha chain: trpA (ACRYA_1160); tryptophan synthase beta chain: trpB1 (ACRYA_1538), trpB2 (ACRYA_2008).
2-Phospho-D-glycerate <=> 3-Phospho-D-glycerate (R01518, EC 5.4.2.12). Catalysed by 2,3-bisphosphoglycerate-independent phosphoglycerate mutase: pgm (ACRYA_0426).

## Modules complete in this genome
Ectoine biosynthesis, aspartate => ectoine (M00033)
Threonine biosynthesis, aspartate => homoserine => threonine (M00018)
